Lysine biosynthesis in Pseudocnuella soli 17J28-1

Genome GCF_004347775.1 (Bacteroidota); 10 of 12 orthologous groups present.

- MetL1, Aspartate kinase (COG0527; EC 2.7.2.4): EPD17_RS10485 (WP_132054006.1, 439 aa), EPD17_RS15210 (WP_132055469.1, 416 aa), EPD17_RS16785 (WP_132055721.1, 814 aa)
  L-aspartate + ATP = 4-phospho-L-aspartate + ADP
- Asd, Aspartate-semialdehyde dehydrogenase (COG0136; EC 1.2.1.11): EPD17_RS03080 (WP_114234706.1, 335 aa)
  L-aspartate 4-semialdehyde + phosphate + NADP(+) = 4-phospho-L-aspartate + NADPH + H(+)
- DapA, 4-hydroxy-tetrahydrodipicolinate synthase (COG0329; EC 4.3.3.7): EPD17_RS06025 (WP_132052606.1, 312 aa), EPD17_RS09355 (WP_175580753.1, 317 aa), EPD17_RS16285 (WP_114236779.1, 294 aa)
  L-aspartate 4-semialdehyde + pyruvate = (2S,4S)-4-hydroxy-2,3,4,5-tetrahydrodipicolinate + H2O + H(+)
- DapB, 4-hydroxy-tetrahydrodipicolinate reductase (COG0289; EC 1.17.1.8): EPD17_RS12435 (WP_132054653.1, 244 aa)
  (1) (S)-2,3,4,5-tetrahydrodipicolinate + NAD(+) + H2O = (2S,4S)-4-hydroxy-2,3,4,5-tetrahydrodipicolinate + NADH + H(+). (2) (S)-2,3,4,5-tetrahydrodipicolinate + NADP(+) + H2O = (2S,4S)-4-hydroxy-2,3,4,5-tetrahydrodipicolinate + NADPH + H(+)
- DapD, Tetrahydrodipicolinate N-succinyltransferase (COG2171; EC 2.3.1.117): EPD17_RS11000 (WP_132054187.1, 270 aa)
  (S)-2,3,4,5-tetrahydrodipicolinate + succinyl-CoA + H2O = (S)-2-succinylamino-6-oxoheptanedioate + CoA
- AbgB, N-acetyldiaminopimelate deacetylase (COG1473; EC 3.5.1.47): EPD17_RS00160 (WP_132050753.1, 386 aa), EPD17_RS02250 (WP_132051406.1, 483 aa), EPD17_RS02590 (WP_204743266.1, 433 aa), EPD17_RS10105 (WP_132053890.1, 393 aa)
  N-acetyl-(2S,6S)-2,6-diaminopimelate + H2O = (2S,6S)-2,6-diaminopimelate + acetate
- DapF, Diaminopimelate epimerase (COG0253; EC 5.1.1.7): EPD17_RS12660 (WP_132054725.1, 260 aa)
  (2S,6S)-2,6-diaminopimelate = meso-2,6-diaminopimelate
- LysA, Diaminopimelate decarboxylase (COG0019; EC 4.1.1.20): EPD17_RS10170 (WP_114236827.1, 404 aa)
  meso-2,6-diaminopimelate + H(+) = L-lysine + CO2
- LysX, LysW-2-aminoadipate ligase (COG0189; EC 6.3.2.43): EPD17_RS10525 (WP_132054020.1, 317 aa)
  [amino-group carrier protein]-C-terminal-L-glutamate + L-2-aminoadipate + ATP = [amino-group carrier protein]-C-terminal-N-(1,4-dicarboxybutan-1-yl)-L-glutamine + ADP + phosphate + H(+)
- Saccharopine reductase, EC 1.5.1.10 (COG1748): EPD17_RS12730 (WP_132054747.1, 474 aa)
Not found in this genome: ARO8 (COG1167), Lys2b (COG3320)
